Chorismate biosynthesis in Apilactobacillus ozensis DSM 23829 = JCM 17196

Class: Metabolic intermediate biosynthesis. Proteins placed by automatic annotation (unreviewed entries).

Sub-pathway: chorismate from D-erythrose 4-phosphate and phosphoenolpyruvate
Step 3 of 7: 3-dehydroquinate dehydratase (EC 4.2.1.10). Genes: aroD (FD06_GL000751, A0A0R2ALN2)
  3-dehydroquinate = 3-dehydroshikimate + H2O [RHEA:21096]
Step 4 of 7: shikimate dehydrogenase (NADP(+)) (EC 1.1.1.25). Genes: aroE (FD06_GL000752, A0A0R2AL33)
  shikimate + NADP(+) = 3-dehydroshikimate + NADPH + H(+) [RHEA:17737]
Step 5 of 7: shikimate kinase (EC 2.7.1.71). Genes: aroK (FD06_GL000746, A0A0R2ALK8)
  shikimate + ATP = 3-phosphoshikimate + ADP + H(+) [RHEA:13121]
Step 6 of 7: 3-phosphoshikimate 1-carboxyvinyltransferase (EC 2.5.1.19). Genes: aroA (FD06_GL000748, A0A0R2AXJ4)
  3-phosphoshikimate + phosphoenolpyruvate = 5-O-(1-carboxyvinyl)-3-phosphoshikimate + phosphate [RHEA:21256]
Step 7 of 7: chorismate synthase (EC 4.2.3.5). Genes: aroC (FD06_GL000749, A0A0R2AKS0)
  5-O-(1-carboxyvinyl)-3-phosphoshikimate = chorismate + phosphate [RHEA:21020]
